One subsystem of Gut microbiome atlas model msp_1360, a genome-scale metabolic model of unclassified Coprobacter (metagenomic species pangenome msp_1360): 3 reactions.
The model file names no subsystems; reactions are grouped by the subsystem or pathway that their identifiers have in BiGG, VMH, KEGG or MetaCyc, so a group may be only a fragment of its pathway.

reaction | equation | compartment | EC | gene rule | PMID
NADPH:p-benzoquinone oxidoreductase | NADPH + H+ + Chinone -> NADP + Quinol | cytosol | 1.6.5.6, 1.6.5.2 | - | -
Nitrile aminohydrolase | 2 H2O + Cyanobenzene <-> NH3 + Benzoate | cytosol | 3.5.5.1 | - | -
benzamide hydro-lyase | H2O + Cyanobenzene -> Benzamide | cytosol | 4.2.1.84 | - | -

Subsystem: Aminobenzoate degradation